Organism: Bacillus spizizenii TU-B-10. Proteins placed by automatic annotation (unreviewed entries).

Sub-pathway: L-serine from 3-phospho-D-glycerate
Step 1 of 3: phosphoglycerate dehydrogenase (EC 1.1.1.95); 2-oxoglutarate reductase (EC 1.1.1.399). Genes: serA (GYO_2539, G4NW05)
  (2R)-3-phosphoglycerate + NAD(+) = 3-phosphooxypyruvate + NADH + H(+) [RHEA:12641]
  (R)-2-hydroxyglutarate + NAD(+) = 2-oxoglutarate + NADH + H(+) [RHEA:49612]
Step 2 of 3: phosphoserine transaminase (EC 2.6.1.52). Genes: serC (GYO_1296, G4NRP2)
  O-phospho-L-serine + 2-oxoglutarate = 3-phosphooxypyruvate + L-glutamate [RHEA:14329]
  4-(phosphooxy)-L-threonine + 2-oxoglutarate = (R)-3-hydroxy-2-oxo-4-phosphooxybutanoate + L-glutamate [RHEA:16573]

Pathway: L-serine biosynthesis (amino-acid biosynthesis) in Bacillus spizizenii TU-B-10.
